FAD biosynthesis in Agrobacterium fabrum str. C58

Class: Cofactor biosynthesis. Proteins placed by automatic annotation (unreviewed entries).

Sub-pathway: FAD from FMN
Step 1 of 1: FAD synthase (EC 2.7.7.2); riboflavin kinase (EC 2.7.1.26). Genes: ribF (Atu0685, A9CK17)
  FMN + ATP + H(+) = FAD + diphosphate [RHEA:17237]
  riboflavin + ATP = FMN + ADP + H(+) [RHEA:14357]
